Phosphatidylethanolamine biosynthesis in Thiohalomonas denitrificans

Class: Phospholipid metabolism. Proteins placed by automatic annotation (unreviewed entries).

Sub-pathway: phosphatidylethanolamine from CDP-diacylglycerol
Step 2 of 2: phosphatidylserine decarboxylase (EC 4.1.1.65). Genes: psd (SAMN03097708_00317, A0A1G5PKF9)
  a 1,2-diacyl-sn-glycero-3-phospho-L-serine + H(+) = a 1,2-diacyl-sn-glycero-3-phosphoethanolamine + CO2 [RHEA:20828]
